Galactose metabolism in Solibaculum mannosilyticum

Class: Carbohydrate metabolism. Proteins placed by automatic annotation (unreviewed entries).

Member: UDP-glucose 4-epimerase (EC 5.1.3.2). Genes: galE (C12CBH8_05890, A0A7I8CZL6)
  UDP-alpha-D-glucose = UDP-alpha-D-galactose [RHEA:22168]
